Protein lipoylation via endogenous pathway in Actinacidiphila guanduensis

Class: Protein modification. Proteins placed by automatic annotation (unreviewed entries).

Sub-pathway: protein N(6)-(lipoyl)lysine from octanoyl-[acyl-carrier-protein]
Step 1 of 2: lipoyl(octanoyl) transferase (EC 2.3.1.181). Genes: lipB (SAMN05216259_105175, A0A1H0DDY9)
  octanoyl-[ACP] + L-lysyl-[protein] = N(6)-octanoyl-L-lysyl-[protein] + holo-[ACP] + H(+) [RHEA:17665]
Step 2 of 2: lipoyl synthase (EC 2.8.1.8). Genes: lipA (SAMN05216259_105176, A0A1H0DD32)
  [[Fe-S] cluster scaffold protein carrying a second [4Fe-4S](2+) cluster] + N(6)-octanoyl-L-lysyl-[protein] + 2 oxidized [2Fe-2S]-[ferredoxin] + 2 S-adenosyl-L-methionine + 4 H(+) = [[Fe-S] cluster scaffold protein] + N(6)-[(R)-dihydrolipoyl]-L-lysyl-[protein] + 4 Fe(3+) + 2 hydrogen sulfide + 2 5'-deoxyadenosine + 2 L-methionine + 2 reduced [2Fe-2S]-[ferredoxin] [RHEA:16585]
